Organism: Streptomyces violaceus subsp. violarus. Proteins placed by automatic annotation (unreviewed entries).

Sub-pathway: (4-hydroxyphenyl)pyruvate from prephenate (NAD(+) route)
Step 1 of 1: prephenate dehydrogenase (EC 1.3.1.12). Genes: FHS41_006482 (A0A7W4ZWD8)
  prephenate + NAD(+) = 3-(4-hydroxyphenyl)pyruvate + CO2 + NADH [RHEA:13869]

Pathway: L-tyrosine biosynthesis (amino-acid biosynthesis) in Streptomyces violaceus subsp. violarus.
